Adenosylcobalamin biosynthesis in Marichromatium purpuratum 984

Class: Cofactor biosynthesis. Proteins placed by automatic annotation (unreviewed entries).

Sub-pathway: cob(II)yrinate a,c-diamide from sirohydrochlorin (anaerobic route)
Step 10 of 10: cobyrinate a,c-diamide synthase (glutamine-hydrolyzing) (EC 6.3.5.11). Genes: cbiA (MARPU_10855, W0E0R6)
  cob(II)yrinate + 2 L-glutamine + 2 ATP + 2 H2O = cob(II)yrinate a,c diamide + 2 L-glutamate + 2 ADP + 2 phosphate + 2 H(+) [RHEA:26289]

Sub-pathway: adenosylcobalamin from cob(II)yrinate a,c-diamide
Step 5 of 7: adenosylcobinamide-phosphate guanylyltransferase (EC 2.7.7.62); adenosylcobinamide kinase (EC 2.7.1.156). Genes: MARPU_06095 (W0DXZ0)
  adenosylcob(III)inamide phosphate + GTP + H(+) = adenosylcob(III)inamide-GDP + diphosphate [RHEA:22712]
  adenosylcob(III)inamide + ATP = adenosylcob(III)inamide phosphate + ADP + H(+) [RHEA:15769]
  adenosylcob(III)inamide + GTP = adenosylcob(III)inamide phosphate + GDP + H(+) [RHEA:15765]
Step 7 of 7: adenosylcobinamide-GDP ribazoletransferase (EC 2.7.8.26). Genes: cobS (MARPU_04825, W0E240)
  alpha-ribazole + adenosylcob(III)inamide-GDP = adenosylcob(III)alamin + GMP + H(+) [RHEA:16049]
  alpha-ribazole 5'-phosphate + adenosylcob(III)inamide-GDP = adenosylcob(III)alamin 5'-phosphate + GMP + H(+) [RHEA:23560]

Sub-pathway: precorrin-2 from uroporphyrinogen III
Step 1 of 1: uroporphyrinogen-III C-methyltransferase (EC 2.1.1.107); precorrin-2 dehydrogenase (EC 1.3.1.76); sirohydrochlorin ferrochelatase (EC 4.99.1.4). Genes: cysG (MARPU_12300, W0E0X1)
  uroporphyrinogen III + 2 S-adenosyl-L-methionine = precorrin-2 + 2 S-adenosyl-L-homocysteine + H(+) [RHEA:32459]
  precorrin-2 + NAD(+) = sirohydrochlorin + NADH + 2 H(+) [RHEA:15613]
  siroheme + 2 H(+) = sirohydrochlorin + Fe(2+) [RHEA:24360]

Not placed at a step:
Member: threonine-phosphate decarboxylase (EC 4.1.1.81). Genes: MARPU_11750 (W0E156)
  O-phospho-L-threonine + H(+) = (R)-1-aminopropan-2-yl phosphate + CO2 [RHEA:11492]
Other members. Genes: MARPU_06145 (W0DXZ9), MARPU_06155 (W0DYG3), cobD (MARPU_11780, W0E162), cobQ (MARPU_05965, W0E1R2), MARPU_06135 (W0E1T6), cobD (MARPU_06185, W0E1U6), cobH (MARPU_06140, W0E2N6), MARPU_06150 (W0E307), cbiF (MARPU_06175, W0E313)
